Acetyl-CoA biosynthesis in Neisseria animalis

Class: Metabolic intermediate biosynthesis. Proteins placed by automatic annotation (unreviewed entries).

Sub-pathway: acetyl-CoA from acetate
Step 1 of 2: acetate kinase (EC 2.7.2.1). Genes: ackA (D0T90_09040, A0A5P3MT07)
  acetate + ATP = acetyl phosphate + ADP [RHEA:11352]
